CRISPR-Cas system in Coprothermobacter proteolyticus DSM 5265

Genome GCF_000020945.1 (Other_Bacteria); 2 of 46 orthologous groups present.

- Cas2, CRISPR/Cas system-associated endoribonuclease Cas2 (COG1343): COPRO5265_RS06665 (WP_012544435.1, 87 aa)
- Cas1, CRISPR-Cas system-associated integrase Cas1 (COG1518): COPRO5265_RS07545 (WP_012543976.1, 49 aa)
Not found in this genome: Cas3 (COG1203), Csm5 (COG1332), Cmr4 (COG1336), Csm3 (COG1337), Cas10 (COG1353), Cmr1 (COG1367), Csm2 (COG1421), Cas4 (COG1468), Csx1 (COG1517), Csm4 (COG1567), Cas6 (COG1583), Cmr6 (COG1604), Cas5 (COG1688), Cmr3 (COG1769), Cas7 (COG1857), Cas3 (COG2254), Cmr5 (COG3337), Csa3 (COG3415), Cas9 (COG3513), Cas7 (COG3649), Csm6 (COG4006), Cas4 (COG4343), Cas6a (COG5551), Cas10d (COG5930), Cas12a (COG5931), Cas3f (COG5932), Cas5f (COG5933), Cas6e (COG5934), Cas6f (COG5935), Cas7f (COG5936), Cas8a4 (COG5937), Cas8b1 (COG5938), Cas8b2 (COG5939), Cas8b3 (COG5940), Cas8c (COG5941), Cas8e (COG5942), Cas8f (COG5943), Cas8g1 (COG5944), Csb1gr7 (COG5945), Csb5gr5 (COG5946), Csc1gr5 (COG5947), Csc2gr7 (COG5948), Cse2gr11 (COG5949), Csx10gr5 (COG5950)
